A KEGG organism pathway
Organism: Qipengyuania psychrotolerans (Prokaryotes > Bacteria > Alphaproteobacteria > Qipengyuania)
Derived from the reference map by orthology, which does not show that the pathway is active here.

[Reactions]
  L-Glutamate => L-Glutamyl 5-phosphate. ATP + L-Glutamate <=> ADP + L-Glutamyl 5-phosphate (R00239, EC 2.7.2.11). Catalysed by glutamate 5-kinase: proB (K3166_02800), proB (K3166_05300).
  L-Glutamyl 5-phosphate => L-Glutamate 5-semialdehyde. L-Glutamate 5-semialdehyde + Orthophosphate + NADP+ <=> L-Glutamyl 5-phosphate + NADPH + H+ (R03313, EC 1.2.1.41). Catalysed by glutamate-5-semialdehyde dehydrogenase: K3166_05290.

The pathway described above: Carbapenem biosynthesis - Qipengyuania psychrotolerans
KEGG pathway qps00332
Class: Metabolism > Biosynthesis of other secondary metabolites
